# Phytohormone action > abscisic acid > biosynthesis > neoxanthin cleavage protein

Organism: Oryza alta
Source: MapMan bin assignment (PLAZA 5.0)

Genes assigned to this bin (7):
- GWHGAZTO089779
- GWHGAZTO025725
- GWHGAZTO042093
- GWHGAZTO075680
- GWHGAZTO067736
- GWHGAZTO027874
- GWHGAZTO015918

Identifier: 11.1.1.4
Parent bin: Phytohormone action > abscisic acid > biosynthesis
